EMBL GEMs Corynebacterium massiliense DSM 45435: Transport
Organism: Corynebacterium massiliense DSM 45435
61 reactions and 50 genes.
The model file names no subsystems; reactions are grouped by the subsystem or pathway that their identifiers have in BiGG, VMH, KEGG or MetaCyc, so a group may be only a fragment of its pathway.

- L Arabinitol [extracellular space] <=> L Arabinitol [cytosol]. L arabinitol transport via passive diffusion, no gene assigned.
- Acetyl-cystine-bimane [cytosol] <=> Acetyl-cystine-bimane [extracellular space]. ACYSBMNt, no gene assigned.
- Putrescine [cytosol] + Agmatine [periplasm] <=> Agmatine [cytosol] + Putrescine [periplasm]. Agmatine/putrescine antiporter (periplasm), no gene assigned.
- L-Asparagine [extracellular space] + H+ [extracellular space] <=> L-Asparagine [cytosol] + H+ [cytosol]. L asparagine reversible transport via proton symport, encoded by WP_084684452.1.
- Beta-Alanine [extracellular space] + H+ [extracellular space] => Beta-Alanine [cytosol] + H+ [cytosol]. Beta Alanine transport in via proton symport, encoded by WP_022862542.1.
- Bimane [cytosol] <=> Bimane [extracellular space]. BMNt, no gene assigned.
- ATP [cytosol] + Cadmium [cytosol] + H2O [cytosol] => ADP [cytosol] + H+ [cytosol] + Phosphate [cytosol] + Cadmium [extracellular space]. Cadmium transport out via ABC system (EC 3.6.3.46), encoded by WP_005291011.1.
- Cadmium [cytosol] + H+ [extracellular space] + Potassium [extracellular space] => H+ [cytosol] + Potassium [cytosol] + Cadmium [extracellular space]. Cadminum transport out via antiport, encoded by WP_027018850.1.
- ATP [cytosol] + H2O [cytosol] + Choline [extracellular space] => ADP [cytosol] + Choline [cytosol] + H+ [cytosol] + Phosphate [cytosol]. Choline transport via ABC system, encoded by WP_022862993.1 and WP_022862994.1 and WP_022862995.1 and WP_022862996.1.
- H+ [extracellular space] + L-Citrulline [extracellular space] <=> L-Citrulline [cytosol] + H+ [cytosol]. Citrulline reversible transport via proton symport, no gene assigned.
- Calcium [extracellular space] + Citrate [extracellular space] + H+ [extracellular space] => Calcium [cytosol] + Citrate [cytosol] + H+ [cytosol]. Citrate transport in via Ca complex, no gene assigned.
- H+ [cytosol] + 2 Chloride [extracellular space] <=> 2 Chloride [cytosol] + H+ [extracellular space]. Chloride transport via proton antiport (2:1) (periplasm), no gene assigned.
- CMP [extracellular space] + H+ [extracellular space] <=> CMP [cytosol] + H+ [cytosol]. CMP transport inout via proton symport, no gene assigned.
- Cytidine [extracellular space] + H+ [extracellular space] => Cytidine [cytosol] + H+ [cytosol]. Cytidine transport in via proton symport, no gene assigned.
- D-Alanine [extracellular space] + H+ [extracellular space] <=> D-Alanine [cytosol] + H+ [cytosol]. D-alanine transport via proton symport, encoded by WP_022862266.1 or WP_022863789.1.
- H+ [extracellular space] + D-Serine [extracellular space] <=> H+ [cytosol] + D-Serine [cytosol]. D-serine transport via proton symport, encoded by WP_022863789.1.
- Fe3+ [extracellular space] => Fe3+ [cytosol]. Ferric iron uptake, plasma membrane, encoded by WP_022862795.1 and WP_022862796.1 and WP_022862797.1.
- Formate [extracellular space] + H+ [extracellular space] => Formate [cytosol] + H+ [cytosol]. Formate transport in via proton symport, encoded by WP_022862750.1.
- Phosphoenolpyruvate [cytosol] + D-Fructose [extracellular space] => D-Fructose 1-phosphate [cytosol] + Pyruvate [cytosol]. D-fructose transport via PEP:Pyr PTS, no gene assigned.
- Fumarate [extracellular space] + H+ [extracellular space] <=> Fumarate [cytosol] + H+ [cytosol]. Fumarate reversible transport via symport, encoded by WP_022862458.1.
- D-Galactose [extracellular space] + H+ [extracellular space] => D-Galactose [cytosol] + H+ [cytosol]. D galactose transport in via proton symport, encoded by WP_084684376.1.
- H+ [extracellular space] + D Gluconate [extracellular space] => H+ [cytosol] + D Gluconate [cytosol]. D gluconate transport via proton symport, encoded by WP_022862605.1.
- D-Gluconate [extracellular space] + H+ [extracellular space] <=> D-Gluconate [cytosol] + H+ [cytosol]. D-gluconate transport via proton symport, reversible, encoded by WP_022862605.1.
- L-Glutamate [extracellular space] + H+ [extracellular space] <=> L-Glutamate [cytosol] + H+ [cytosol]. L glutamate transport via proton symport  reversible, encoded by WP_022862825.1 or WP_022863116.1.
- L-Glutamate [extracellular space] + Sodium [extracellular space] => L-Glutamate [cytosol] + Sodium [cytosol]. Na+/glutamate symport, encoded by WP_022863116.1.
- ATP [cytosol] + H2O [cytosol] + Glycine betaine [extracellular space] => ADP [cytosol] + Glycine betaine [cytosol] + H+ [cytosol] + Phosphate [cytosol]. Glycine betaine transport via ABC system, encoded by WP_022862993.1 and WP_022862994.1 and WP_022862995.1 and WP_022862996.1.
- Glycine betaine [extracellular space] + H+ [extracellular space] <=> Glycine betaine [cytosol] + H+ [cytosol]. Glycine betaine transport via proton symport, reversible, encoded by WP_022862849.1 or WP_022863255.1 or WP_027018561.1.
- ATP [cytosol] + H2O [cytosol] + Glycerol 3-phosphate [extracellular space] => ADP [cytosol] + Glycerol 3-phosphate [cytosol] + H+ [cytosol] + Phosphate [cytosol]. Sn-Glycerol 3-phosphate transport via ABC system (EC 3.6.3.20), encoded by WP_022862831.1 and WP_022862832.1 and WP_022862834.1 and WP_084684392.1.
- GMP [extracellular space] + H+ [extracellular space] <=> GMP [cytosol] + H+ [cytosol]. GMP transport inout via proton symport, no gene assigned.
- H+ [periplasm] + Hexadecanoate (n-C16:0) [periplasm] => H+ [cytosol] + Hexadecanoate (n-C16:0) [cytosol]. Hexadecanoate transport via proton symport, encoded by WP_022862379.1.
- H+ [extracellular space] + L-Histidine [extracellular space] <=> H+ [cytosol] + L-Histidine [cytosol]. L histidine reversible transport via proton symport, no gene assigned.
- H+ [extracellular space] + 4-Hydroxyphenylacetate [extracellular space] <=> H+ [cytosol] + 4-Hydroxyphenylacetate [cytosol]. Ydroxyphenylacetate transport in via proton symporter, no gene assigned.
- H+ [extracellular space] + L-Isoleucine [extracellular space] <=> H+ [cytosol] + L-Isoleucine [cytosol]. L isoleucine reversible transport via proton symport, encoded by WP_022863257.1 or WP_033399619.1.
- H+ [extracellular space] + Myo-Inositol [extracellular space] <=> H+ [cytosol] + Myo-Inositol [cytosol]. Inositol transport in via proton symport, encoded by WP_084684376.1.
- H+ [extracellular space] + L-Leucine [extracellular space] <=> H+ [cytosol] + L-Leucine [cytosol]. L leucine reversible transport via proton symport, encoded by WP_022863257.1 or WP_033399619.1.
- H+ [extracellular space] + L-Malate [extracellular space] <=> H+ [cytosol] + L-Malate [cytosol]. L malate reversible transport via proton symport, encoded by WP_022862458.1.
- Phosphoenolpyruvate [cytosol] + D-Mannose [extracellular space] => D-Mannose 6-phosphate [cytosol] + Pyruvate [cytosol]. D-mannose transport via PEP:Pyr PTS, encoded by WP_022862601.1.
- ATP [cytosol] + H2O [cytosol] + L-Methionine [extracellular space] => ADP [cytosol] + H+ [cytosol] + L-Methionine [cytosol] + Phosphate [cytosol]. L-methionine transport via ABC system, encoded by WP_022862673.1 and WP_022862674.1 and WP_027018787.1.
- Magnesium [extracellular space] => Magnesium [cytosol]. Magnesium transport in/out via permease (no H+), encoded by WP_022861964.1 or WP_022863205.1.
- ATP [cytosol] + H2O [cytosol] + Mn2+ [extracellular space] => ADP [cytosol] + H+ [cytosol] + Mn2+ [cytosol] + Phosphate [cytosol]. Manganese transport via ABC system (EC 3.6.3.35), encoded by WP_022863394.1 and WP_022863396.1 and WP_022863397.1 and WP_027018747.1.
- H+ [extracellular space] + Mn2+ [extracellular space] => H+ [cytosol] + Mn2+ [cytosol]. Manganese transport in via proton symport, encoded by WP_022863783.1.
- H+ [extracellular space] + L-Phenylalanine [extracellular space] <=> H+ [cytosol] + L-Phenylalanine [cytosol]. L phenylalanine reversible transport via proton symport, no gene assigned.
- ATP [cytosol] + H2O [cytosol] + Phosphate [extracellular space] => ADP [cytosol] + H+ [cytosol] + 2 Phosphate [cytosol]. Phosphate transport via ABC system (EC 3.6.3.27), encoded by WP_022863041.1.
- ATP [cytosol] + H2O [cytosol] + L-Proline [extracellular space] => ADP [cytosol] + H+ [cytosol] + Phosphate [cytosol] + L-Proline [cytosol]. L-proline transport via ABC system, encoded by WP_022862993.1 and WP_022862994.1 and WP_022862995.1 and WP_022862996.1.
- H+ [extracellular space] + Raffinose [extracellular space] => H+ [cytosol] + Raffinose [cytosol]. Raffinose transport in via proton symport, no gene assigned.
- H+ [extracellular space] + L-Serine [extracellular space] <=> H+ [cytosol] + L-Serine [cytosol]. L serine reversible transport via proton symport, encoded by WP_022862134.1 or WP_022862595.1.
- ATP [cytosol] + H2O [cytosol] + Spermidine [extracellular space] => ADP [cytosol] + H+ [cytosol] + Phosphate [cytosol] + Spermidine [cytosol]. Spermidine transport via ABC system (EC 3.6.3.31), no gene assigned.
- Sulfur [extracellular space] <=> Sulfur [cytosol]. Sulfur diffusion, spontaneous (no gene).
- Phosphoenolpyruvate [cytosol] + Sucrose [extracellular space] => Pyruvate [cytosol] + Sucrose 6-phosphate [cytosol]. Sucrose transport via PEP:Pyr PTS, no gene assigned.
- H+ [extracellular space] + L-Threonine [extracellular space] <=> H+ [cytosol] + L-Threonine [cytosol]. L threonine reversible transport via proton symport, encoded by WP_084684412.1.
- H+ [extracellular space] + L-Tyrosine [extracellular space] <=> H+ [cytosol] + L-Tyrosine [cytosol]. L tyrosine reversible transport via proton symport, no gene assigned.
- H+ [extracellular space] + Uracil [extracellular space] => H+ [cytosol] + Uracil [cytosol]. Uracil transport in via proton symport, encoded by WP_027018477.1.
- H+ [extracellular space] + L-Valine [extracellular space] <=> H+ [cytosol] + L-Valine [cytosol]. L valine reversible transport via proton symport, encoded by WP_022863257.1 or WP_033399619.1.
- Citrate [extracellular space] + H+ [extracellular space] + Zinc [extracellular space] => Citrate [cytosol] + H+ [cytosol] + Zinc [cytosol]. Citrate transport in via Zn complex, no gene assigned.
- Zinc [cytosol] + H+ [extracellular space] + Potassium [extracellular space] => H+ [cytosol] + Potassium [cytosol] + Zinc [extracellular space]. Zinc transport out via antiport, encoded by WP_027018850.1.
- ATP [cytosol] + H2O [cytosol] + Co2+ [extracellular space] => ADP [cytosol] + Co2+ [cytosol] + H+ [cytosol] + Phosphate [cytosol]. Cobalt transport via ABC system, encoded by WP_022862176.1 and WP_027018480.1 and WP_084684298.1.
- Co2+ [cytosol] <=> Co2+ [extracellular space]. Cobalt (Co+2) transport via diffusion (extracellular to cytoplasm), encoded by WP_022861964.1.
- ATP [cytosol] + H2O [cytosol] + Cu2+ [extracellular space] => ADP [cytosol] + Cu2+ [cytosol] + H+ [cytosol] + Phosphate [cytosol]. Copper transport via ABC system (EC 3.6.3.4), encoded by WP_033399633.1.
- ATP [cytosol] + Cu2+ [cytosol] + H2O [cytosol] => ADP [cytosol] + H+ [cytosol] + Phosphate [cytosol] + Cu2+ [extracellular space]. Copper export via ATPase (EC 3.6.3.4), encoded by WP_022863855.1 or WP_033399633.1.
- H+ [extracellular space] + Nitrite [extracellular space] <=> H+ [cytosol] + Nitrite [cytosol]. Nitrite transport in via proton symport, reversible, encoded by WP_022862750.1.
- Nitrite [cytosol] + H+ [extracellular space] => H+ [cytosol] + Nitrite [extracellular space]. Nitrite transport out via proton antiport, encoded by WP_022862750.1.